Organism: Carica papaya
Source: MapMan bin assignment (PLAZA 5.0)

Genes assigned to this bin (1):
- Cpa.g.sc132.37

MapMan bin: Vesicle trafficking > Golgi-ER retrograde trafficking > vesicle tethering > DSL1 tethering complex > component MIP1
Identifier: 22.2.3.2.2
Parent bin: Vesicle trafficking > Golgi-ER retrograde trafficking > vesicle tethering > DSL1 tethering complex
